RNA degradation - Hymenobacter taeanensis
KEGG pathway hts03018
Organism: Hymenobacter taeanensis (Prokaryotes > Bacteria > Bacteroidota > Hymenobacter)
Derived from the reference map by orthology, which does not show that the pathway is active here.
Class: Genetic Information Processing > Folding, sorting and degradation

[Genes]
  eno (HMJ29_03855): phosphopyruvate hydratase [K01689; EC 4.2.1.11]
  pnp (HMJ29_17390): polyribonucleotide nucleotidyltransferase [K00962; EC 2.7.7.8]
  HMJ29_00940: DEAD/DEAH box helicase [K11927; EC 5.6.2.7]
  HMJ29_09815: DEAD/DEAH box helicase [K11927; EC 5.6.2.7]
  HMJ29_18690: DEAD/DEAH box helicase [K11927; EC 5.6.2.7]
  rnr (HMJ29_07585): ribonuclease R [K12573; EC 3.1.13.1]
  HMJ29_18825: DEAD/DEAH box helicase [K05592; EC 5.6.2.7]
  recQ (HMJ29_03155): DNA helicase RecQ [K03654; EC 5.6.2.4]
  HMJ29_13800: RecQ family ATP-dependent DNA helicase [K03654; EC 5.6.2.4]
  recQ (HMJ29_19075): DNA helicase RecQ [K03654; EC 5.6.2.4]
  rho (HMJ29_02665): transcription termination factor Rho [K03628]
  rny (HMJ29_10735): ribonuclease Y [K18682; EC 3.1.-.-]
  pfkA (HMJ29_19700): 6-phosphofructokinase [K00850; EC 2.7.1.11]
  dnaK (HMJ29_12630): molecular chaperone DnaK [K04043]
  HMJ29_13085: Hsp70 family protein [K04043]
  groL (HMJ29_18525): chaperonin GroEL [K04077; EC 5.6.1.7]
  ppk1 (HMJ29_05120): polyphosphate kinase 1 [K00937; EC 2.7.4.1]
  ppk1 (HMJ29_15745): polyphosphate kinase 1 [K00937; EC 2.7.4.1]
  HMJ29_20280: HD domain-containing protein [K00974; EC 2.7.7.72, 3.1.3.-, 3.1.4.-]
